Pathway: Glycerophospholipid metabolism - Hyla sarda (Sardinian treefrog)
KEGG pathway hsq00564
Organism: Hyla sarda (Sardinian treefrog) (Eukaryotes > Animals > Amphibians > Anura)
Derived from the reference map by orthology, which does not show that the pathway is active here.
Only part of this genome's gene assignments is listed here.
Class: Metabolism > Lipid metabolism

## Phosphatidylcholine (PC) biosynthesis, choline => PC (module M00090, complete in this genome)
1. Choline => Choline phosphate. ATP + Choline <=> ADP + Choline phosphate (R01021, EC 2.7.1.32). Catalysed by choline/ethanolamine kinase: CHKA (130277132), CHKB (130368790).
2. Choline phosphate => CDP-choline. CTP + Choline phosphate <=> Diphosphate + CDP-choline (R01890, EC 2.7.7.15). Catalysed by choline-phosphate cytidylyltransferase: PCYT1B (130356813), PCYT1A (130361872).
3. CDP-choline => Phosphatidylcholine. CDP-choline + 1,2-Diacyl-sn-glycerol <=> CMP + Phosphatidylcholine (R01321, EC 2.7.8.2). Catalysed by choline/ethanolamine phosphotransferase: CEPT1 (130356346).

## Phosphatidylethanolamine (PE) biosynthesis, ethanolamine => PE (module M00092, complete in this genome)
1. Ethanolamine => Ethanolamine phosphate. ATP + Ethanolamine <=> ADP + Ethanolamine phosphate (R01468, EC 2.7.1.82). Catalysed by choline/ethanolamine kinase: CHKA, CHKB.
2. Ethanolamine phosphate => CDP-ethanolamine. CTP + Ethanolamine phosphate <=> Diphosphate + CDP-ethanolamine (R02038, EC 2.7.7.14). Catalysed by ethanolamine-phosphate cytidylyltransferase: PCYT2 (130297361).
3. CDP-ethanolamine => Phosphatidylethanolamine. CDP-ethanolamine + 1,2-Diacyl-sn-glycerol <=> CMP + Phosphatidylethanolamine (R02057, EC 2.7.8.1). Catalysed by ethanolaminephosphotransferase: SELENOI (130360495); choline/ethanolamine phosphotransferase: CEPT1.

## Further reactions
* Phosphatidylserine => Phosphatidylethanolamine. Phosphatidylserine <=> Phosphatidylethanolamine + CO2 (R02055, EC 4.1.1.65). Catalysed by phosphatidylserine decarboxylase: PISD (130282358).
* Choline => Acetylcholine. Acetyl-CoA + Choline <=> CoA + Acetylcholine (R01023, EC 2.3.1.6). Catalysed by choline O-acetyltransferase: CHAT (130282560).
* Acetylcholine => Choline. Acetylcholine + H2O <=> Choline + Acetate (R01026, EC 3.1.1.7). Catalysed by acetylcholinesterase: ACHE (130367657).
* Phosphatidylcholine => Phosphatidate. Phosphatidylcholine + H2O <=> Phosphatidate + Choline (R01310, EC 3.1.4.4). Catalysed by phospholipase D1/2: PLD1 (130361761).
* Phosphatidate => 1,2-Diacyl-sn-glycerol. Phosphatidate + H2O <=> 1,2-Diacyl-sn-glycerol + Orthophosphate (R02239, EC 3.1.3.4). Catalysed by phospholipid phosphatase: PLPP2 (130268728), PLPP3 (130283458), PLPP1 (130293604), 130367660; phosphatidate phosphatase LPIN: LPIN2 (130273984), LPIN1 (130361344); diacylglycerol diphosphate phosphatase / phosphatidate phosphatase: PLPP4 (130281956), PLPP5 (130367927).
* 1,2-Diacyl-sn-glycerol => Phosphatidate. ATP + 1,2-Diacyl-sn-glycerol <=> ADP + Phosphatidate (R02240, EC 2.7.1.107). Catalysed by diacylglycerol kinase (ATP): DGKI (130267669), DGKQ (130271608), DGKB (130272902), DGKZ (130277208), 130290823, DGKE (130297289), DGKH (130355379), DGKA (130358709), DGKD (130361543).
* Phosphatidylcholine => 1-Acyl-sn-glycero-3-phosphocholine. Phosphatidylcholine + H2O <=> 1-Acyl-sn-glycero-3-phosphocholine + Fatty acid (R01315, EC 3.1.1.4). Catalysed by secretory phospholipase A2: PLA2G12B (130281879), 130293696, PLA2G12A (130361577); cytosolic phospholipase A2: PLA2G4A (130275546).
* 1-Acyl-sn-glycero-3-phosphocholine => Phosphatidylcholine. Acyl-CoA + 1-Acyl-sn-glycero-3-phosphocholine <=> CoA + Phosphatidylcholine (R01318, EC 2.3.1.23). Catalysed by lysophosphatidylcholine acyltransferase / lyso-PAF acetyltransferase: LPCAT1 (130273698); lysophospholipid acyltransferase: LPCAT4 (130277685); lysophospholipid acyltransferase 5: LPCAT3 (130282131).
* 1-Acyl-sn-glycero-3-phosphocholine => sn-Glycero-3-phosphocholine. 1-Acyl-sn-glycero-3-phosphocholine + H2O <=> sn-Glycero-3-phosphocholine + Fatty acid (R02746, EC 3.1.1.5). Catalysed by lysophospholipase III: PLA2G15 (130276710); lysophospholipid hydrolase: PNPLA7 (130291526).
* sn-Glycero-3-phosphocholine => sn-Glycerol 3-phosphate + Choline. sn-Glycero-3-phosphocholine + H2O <=> Choline + sn-Glycerol 3-phosphate (R01030, EC 3.1.4.2). Catalysed by glycerophosphocholine phosphodiesterase GPCPD1: GPCPD1 (130362785); glycerophosphocholine phosphodiesterase: 130358264.
* sn-Glycerol 3-phosphate <=> Glycerone phosphate. sn-Glycerol 3-phosphate + NAD+ <=> Glycerone phosphate + NADH + H+ (R00842, EC 1.1.1.8). Catalysed by glycerol-3-phosphate dehydrogenase (NAD+): GPD1L (130273387), GPD1 (130355346).
* 1-Acyl-sn-glycerol 3-phosphate => Phosphatidate. Phosphatidate + CoA <=> 1-Acyl-sn-glycerol 3-phosphate + Acyl-CoA (R02241, EC 2.3.1.51). Catalysed by lysophosphatidate acyltransferase: AGPAT1 (130291026); lysocardiolipin and lysophospholipid acyltransferase: LCLAT1 (130363141); lysophosphatidic acid acyltransferase / lysophosphatidylinositol acyltransferase: AGPAT3 (130304540), AGPAT4 (130362399); lysophosphatidiate acyltransferase: AGPAT5 (130361961).
* sn-Glycerol 3-phosphate <=> Glycerone phosphate. sn-Glycerol 3-phosphate + FAD <=> Glycerone phosphate + FADH2 (R00848, EC 1.1.5.3). Catalysed by glycerol-3-phosphate dehydrogenase: GPD2 (130285253).
* Phosphatidylcholine => Phosphatidylserine. Phosphatidylcholine + L-Serine <=> Phosphatidylserine + Choline (R07377). Catalysed by phosphatidylserine synthase 1: PTDSS1 (130274295).
* 2-Acyl-sn-glycero-3-phosphocholine => sn-Glycero-3-phosphocholine. 2-Acyl-sn-glycero-3-phosphocholine + H2O <=> sn-Glycero-3-phosphocholine + Fatty acid (R02747, EC 3.1.1.5). Catalysed by lysophospholipase II: LYPLA2 (130355850); lysophospholipid hydrolase: PNPLA7.
* Phosphatidylethanolamine => Phosphatidate. Phosphatidylethanolamine + H2O <=> Ethanolamine + Phosphatidate (R02051, EC 3.1.4.4). Catalysed by phospholipase D1/2: PLD1.
* Phosphatidylethanolamine => Ethanolamine phosphate + 1,2-Diacyl-sn-glycerol. Phosphatidylethanolamine + H2O <=> 1,2-Diacyl-sn-glycerol + Ethanolamine phosphate (R02052, EC 3.1.4.62). Catalysed by sphingomyelin synthase / ceramide phosphoethanolamine synthase / phosphatidylethanolamine phospholipase C: SGMS1 (130282121), SGMS2 (130361382); ceramide phosphoethanolamine synthase / phosphatidylethanolamine phospholipase C: SAMD8 (130282725).
* Phosphatidylethanolamine => 1-Acyl-sn-glycero-3-phosphoethanolamine. Phosphatidylethanolamine + H2O <=> 1-Acyl-sn-glycero-3-phosphoethanolamine + Fatty acid (R02053, EC 3.1.1.4). Catalysed by secretory phospholipase A2: PLA2G12B, 130293696, PLA2G12A; cytosolic phospholipase A2: PLA2G4A.
* 1-Acyl-sn-glycero-3-phosphoethanolamine => sn-Glycero-3-phosphoethanolamine. 1-Acyl-sn-glycero-3-phosphoethanolamine + H2O <=> Fatty acid + sn-Glycero-3-phosphoethanolamine (R03416, EC 3.1.1.5). Catalysed by lysophospholipid hydrolase: PNPLA7.
* sn-Glycero-3-phosphoethanolamine => Ethanolamine + sn-Glycerol 3-phosphate. sn-Glycero-3-phosphoethanolamine + H2O <=> Ethanolamine + sn-Glycerol 3-phosphate (R01470, EC 3.1.4.2). Catalysed by glycerophosphocholine phosphodiesterase GPCPD1: GPCPD1; glycerophosphocholine phosphodiesterase: 130358264.
* 1-Acyl-sn-glycero-3-phosphoethanolamine => Phosphatidylethanolamine. Phosphatidylethanolamine + CoA <=> 1-Acyl-sn-glycero-3-phosphoethanolamine + Acyl-CoA (R04480, EC 2.3.1.23). Catalysed by lysophospholipid acyltransferase: LPCAT4; lysophospholipid acyltransferase 5: LPCAT3.
* 2-Acyl-sn-glycero-3-phosphoethanolamine => sn-Glycero-3-phosphoethanolamine. 2-Acyl-sn-glycero-3-phosphoethanolamine + H2O <=> Fatty acid + sn-Glycero-3-phosphoethanolamine (R03417, EC 3.1.1.5). Catalysed by lysophospholipase II: LYPLA2; lysophospholipid hydrolase: PNPLA7.
* Phosphatidylethanolamine => Phosphatidylserine. Phosphatidylethanolamine + L-Serine <=> Phosphatidylserine + Ethanolamine (R07376, EC 2.7.8.29). Catalysed by phosphatidylserine synthase 2: PTDSS2 (130276820).
* Monolysocardiolipin => Cardiolipin. Acyl-CoA + Monolysocardiolipin <=> CoA + Cardiolipin (R09037, EC 2.3.1.-). Catalysed by lysocardiolipin and lysophospholipid acyltransferase: LCLAT1.
* CDP-diacylglycerol => 1-Phosphatidyl-D-myo-inositol. CDP-diacylglycerol + myo-Inositol <=> CMP + 1-Phosphatidyl-D-myo-inositol (R01802, EC 2.7.8.11). Catalysed by CDP-diacylglycerol--inositol 3-phosphatidyltransferase: CDIPT (130285229).
* 1-Acylglycerophosphoinositol => 1-Phosphatidyl-D-myo-inositol. Acyl-CoA + 1-Acylglycerophosphoinositol <=> CoA + 1-Phosphatidyl-D-myo-inositol (R09034, EC 2.3.1.-). Catalysed by lysocardiolipin and lysophospholipid acyltransferase: LCLAT1; lysophospholipid acyltransferase 7: MBOAT7 (130293354); lysophosphatidic acid acyltransferase / lysophosphatidylinositol acyltransferase: AGPAT3, AGPAT4.
* 1-Acyl-sn-glycero-3-phosphoserine => Phosphatidylserine. Acyl-CoA + 1-Acyl-sn-glycero-3-phosphoserine <=> CoA + Phosphatidylserine (R09035, EC 2.3.1.-). Catalysed by lysophospholipid acyltransferase: LPCAT4; lysophospholipid acyltransferase 5: LPCAT3.
* 1-Acyl-sn-glycero-3-phosphoglycerol => Phosphatidylglycerol. Acyl-CoA + 1-Acyl-sn-glycero-3-phosphoglycerol <=> CoA + Phosphatidylglycerol (R09036, EC 2.3.1.-). Catalysed by lysophosphatidylcholine acyltransferase / lyso-PAF acetyltransferase: LPCAT1; lysophospholipid acyltransferase: LPCAT4; lysocardiolipin and lysophospholipid acyltransferase: LCLAT1; lysophosphatidylglycerol acyltransferase 1: LPGAT1 (130363006).

## Modules complete in this genome
* Phosphatidylcholine (PC) biosynthesis, choline => PC (M00090)
* Phosphatidylethanolamine (PE) biosynthesis, ethanolamine => PE (M00092)
